Glycogen biosynthesis in Allobranchiibius huperziae

Class: Glycan biosynthesis. Proteins placed by automatic annotation (unreviewed entries).

Member: glucose-1-phosphate adenylyltransferase (EC 2.7.7.27). Genes: glgC (HNR15_001687, A0A853DI61)
  alpha-D-glucose 1-phosphate + ATP + H(+) = ADP-alpha-D-glucose + diphosphate [RHEA:12120]
Member: maltokinase (EC 2.7.1.175). Genes: glgB (HNR15_002326, A0A853DH66)
  D-maltose + ATP = alpha-maltose 1-phosphate + ADP + H(+) [RHEA:31915]
